superpathway of N-acetylglucosamine, N-acetylmannosamine and N-acetylneuraminate degradation

Organism: Yersinia pestis CO92
Source: YPES214092Cyc 21.5 (computationally predicted pathway/genome database)

Reactions in order:
[N-acetylneuraminate and N-acetylmannosamine degradation]
1. N-acetylneuraminate => N-acetyl-D-mannosamine + pyruvate (EC 4.1.3.3; ACNEULY-RXN)
   enzyme: N-acetylneuraminate lyase, encoded by nanA (YPO3024)
2. N-acetyl-D-mannosamine + ATP => H+ + N-acetyl-D-mannosamine 6-phosphate + ADP (EC 2.7.1.60; NANK-RXN)
   enzyme: N-acetylmannosamine kinase, encoded by YPO3020
3. N-acetyl-D-mannosamine 6-phosphate <=> N-acetyl-D-glucosamine 6-phosphate (EC 5.1.3.9; NANE-RXN)
   enzyme: N-acetylmannosamine-6-phosphate 2-epimerase, encoded by YPO3023
[N-acetylglucosamine degradation I]
4. N-acetyl-D-glucosamine 6-phosphate + H2O => D-glucosamine 6-phosphate + acetate (EC 3.5.1.25; NAG6PDEACET-RXN)
   enzyme: N-acetylglucosamine-6-phosphate deacetylase, encoded by nagA (YPO2626)
5. α-D-glucosamine 6-phosphate + H2O => β-D-fructofuranose 6-phosphate + ammonium (EC 3.5.99.6; GLUCOSAMINE-6-P-DEAMIN-RXN)
   enzyme: glucosamine-6-phosphate deaminase, encoded by nagB (YPO2627)

Genes (5): YPO_RS16100, YPO_RS16085, YPO_RS16095, nagA, nagB

Identifier: GLCMANNANAUT-PWY
Synonyms: N-acetylglucosamine, N-acetylmannosamine and N-acetylneuraminic acid dissimilation
Pathway class: Amines and Polyamines Degradation
Sub-pathways: N-acetylneuraminate and N-acetylmannosamine degradation; N-acetylglucosamine degradation I
Linked pathways: β-D-fructofuranose 6-phosphate -> glycolysis I (from glucose-6P)
Evidence: computational
